Organism: Helicobacter ailurogastricus. Proteins placed by automatic annotation (unreviewed entries).

Member: molybdopterin synthase (EC 2.8.1.12). Genes: HAL011_09320 (A0A0K2X6D7)
  2 [molybdopterin-synthase sulfur-carrier protein]-C-terminal-Gly-aminoethanethioate + cyclic pyranopterin phosphate + H2O = molybdopterin + 2 [molybdopterin-synthase sulfur-carrier protein]-C-terminal Gly-Gly + 2 H(+) [RHEA:26333]
Member: molybdopterin molybdotransferase (EC 2.10.1.1). Genes: HAL011_09340 (A0A0K2X2X1), HAL011_04120 (A0A0K2XBV3)
  adenylyl-molybdopterin + molybdate = Mo-molybdopterin + AMP + H(+) [RHEA:35047]
Member: GTP 3',8-cyclase (EC 4.1.99.22). Genes: moaA (HAL011_02700, A0A0K2XGZ3)
  GTP + AH2 + S-adenosyl-L-methionine = (8S)-3',8-cyclo-7,8-dihydroguanosine 5'-triphosphate + 5'-deoxyadenosine + L-methionine + A + H(+) [RHEA:49576]
Member: cyclic pyranopterin monophosphate synthase (EC 4.6.1.17). Genes: HAL011_09300 (A0A0K2X570)
  (8S)-3',8-cyclo-7,8-dihydroguanosine 5'-triphosphate = cyclic pyranopterin phosphate + diphosphate [RHEA:49580]

Pathway: molybdopterin biosynthesis (cofactor biosynthesis) in Helicobacter ailurogastricus.
